Pathway: Carbon fixation in photosynthetic organisms - Geomonas oryzisoli
KEGG pathway ger00710
Organism: Geomonas oryzisoli (Prokaryotes > Bacteria > Thermodesulfobacteriota > Geomonas)
Projected from a reference pathway through KEGG orthologs, so not all of it need apply to this organism.
Only part of this genome's gene assignments is listed here.
Class: Metabolism > Energy metabolism

CAM (Crassulacean acid metabolism), dark (module M00168, complete in this genome)
1. Phosphoenolpyruvate + CO2 => Oxaloacetate. Orthophosphate + Oxaloacetate <=> H2O + Phosphoenolpyruvate + CO2 (R00345, EC 4.1.1.31). Catalysed by phosphoenolpyruvate carboxylase: KP004_20955.
2. Oxaloacetate => (S)-Malate. (S)-Malate + NAD+ <=> Oxaloacetate + NADH + H+ (R00342, EC 1.1.1.37). Catalysed by malate dehydrogenase: mdh (KP004_06240).

CAM (Crassulacean acid metabolism), light (module M00169, complete in this genome)
1. (S)-Malate <=> Pyruvate + CO2. (S)-Malate + NADP+ <=> Pyruvate + CO2 + NADPH + H+ (R00216, EC 1.1.1.40). Catalysed by malate dehydrogenase (oxaloacetate-decarboxylating)(NADP+): KP004_04340, KP004_11230.
2. Pyruvate => Phosphoenolpyruvate. ATP + Pyruvate + Orthophosphate <=> AMP + Phosphoenolpyruvate + Diphosphate (R00206, EC 2.7.9.1). Catalysed by pyruvate, orthophosphate dikinase: ppdK (KP004_02500).

Reductive pentose phosphate cycle (Calvin cycle) (module M00165, partly present)
1. CO2 + D-Ribulose 1,5-bisphosphate => 3-Phospho-D-glycerate. Reaction R00024.
2. 3-Phospho-D-glycerate => 3-Phospho-D-glyceroyl phosphate. ATP + 3-Phospho-D-glycerate <=> ADP + 3-Phospho-D-glyceroyl phosphate (R01512, EC 2.7.2.3). Catalysed by phosphoglycerate kinase: pgk (KP004_10645).
3. 3-Phospho-D-glyceroyl phosphate => D-Glyceraldehyde 3-phosphate. D-Glyceraldehyde 3-phosphate + Orthophosphate + NAD+ <=> 3-Phospho-D-glyceroyl phosphate + NADH + H+ (R01061, EC 1.2.1.12). Catalysed by glyceraldehyde 3-phosphate dehydrogenase (phosphorylating): gap (KP004_10640), KP004_18105.
4. D-Glyceraldehyde 3-phosphate <=> Glycerone phosphate (R01015, EC 5.3.1.1). Catalysed by triosephosphate isomerase (TIM): tpiA (KP004_10650).
5. D-Glyceraldehyde 3-phosphate + Glycerone phosphate => D-Fructose 1,6-bisphosphate. D-Fructose 1,6-bisphosphate <=> Glycerone phosphate + D-Glyceraldehyde 3-phosphate (R01068, EC 4.1.2.13). Catalysed by fructose-bisphosphate aldolase, class II: KP004_15200.
6. D-Fructose 1,6-bisphosphate => D-Fructose 6-phosphate. D-Fructose 1,6-bisphosphate + H2O <=> D-Fructose 6-phosphate + Orthophosphate (R00762, EC 3.1.3.11). Catalysed by fructose-1,6-bisphosphatase I: KP004_11020.
7. D-Fructose 6-phosphate + D-Glyceraldehyde 3-phosphate <=> D-Erythrose 4-phosphate + D-Xylulose 5-phosphate (R01067, EC 2.2.1.1). Catalysed by transketolase: tkt (KP004_13160), KP004_17655, KP004_17660.
8. D-Erythrose 4-phosphate + Glycerone phosphate => Sedoheptulose 1,7-bisphosphate. Sedoheptulose 1,7-bisphosphate <=> Glycerone phosphate + D-Erythrose 4-phosphate (R01829, EC 4.1.2.13). Catalysed by fructose-bisphosphate aldolase, class II: KP004_15200.
9. From the product of step 7: D-Erythrose 4-phosphate + D-Fructose 6-phosphate => Sedoheptulose 7-phosphate + D-Glyceraldehyde 3-phosphate. Sedoheptulose 7-phosphate + D-Glyceraldehyde 3-phosphate <=> D-Erythrose 4-phosphate + D-Fructose 6-phosphate (R08575, EC 2.2.1.2). Catalysed by transaldolase: fsa (KP004_02330).
10. From the product of step 8: Sedoheptulose 1,7-bisphosphate => Sedoheptulose 7-phosphate. Reaction R01845.
11. Sedoheptulose 7-phosphate + D-Glyceraldehyde 3-phosphate <=> D-Ribose 5-phosphate + D-Xylulose 5-phosphate (R01641, EC 2.2.1.1). Catalysed by transketolase: tkt, KP004_17655, KP004_17660.
12. D-Ribose 5-phosphate <=> D-Ribulose 5-phosphate (R01056, EC 5.3.1.6). Catalysed by ribose 5-phosphate isomerase B: rpiB (KP004_05080).
13. From the product of step 11: D-Xylulose 5-phosphate => D-Ribulose 5-phosphate. D-Ribulose 5-phosphate <=> D-Xylulose 5-phosphate (R01529, EC 5.1.3.1). Catalysed by ribulose-phosphate 3-epimerase: rpe (KP004_16985).
14. D-Ribulose 5-phosphate => D-Ribulose 1,5-bisphosphate. Reaction R01523.

Further reactions
  Oxaloacetate => Phosphoenolpyruvate. ATP + Oxaloacetate <=> ADP + Phosphoenolpyruvate + CO2 (R00341, EC 4.1.1.49). Catalysed by phosphoenolpyruvate carboxykinase (ATP): pckA (KP004_02950).

Modules complete in this genome
  CAM (Crassulacean acid metabolism), dark (M00168)
  CAM (Crassulacean acid metabolism), light (M00169)
